Organism: Petunia axillaris
Source: MapMan bin assignment (PLAZA 5.0)

Catalytic component CNX6 (1):
Peaxi162Scf00526g00083

Sulfur carrier component CNX7 (1):
Peaxi162Scf00078g00076

MapMan bin: Coenzyme metabolism > molybdenum cofactor biosynthesis > molybdopterin biosynthesis > molybdopterin synthase complex
Identifier: 7.1.2.2
Parent bin: Coenzyme metabolism > molybdenum cofactor biosynthesis > molybdopterin biosynthesis
Child terms with annotated genes: Coenzyme metabolism > molybdenum cofactor biosynthesis > molybdopterin biosynthesis > molybdopterin synthase complex > catalytic component CNX6 (1); Coenzyme metabolism > molybdenum cofactor biosynthesis > molybdopterin biosynthesis > molybdopterin synthase complex > sulfur carrier component CNX7 (1)
